Gut microbiome atlas model msp_0753: Pentose and glucuronate interconversions
Organism: unclassified Muribaculaceae (metagenomic species pangenome msp_0753)
19 reactions.
The model file names no subsystems; reactions are grouped by the subsystem or pathway that their identifiers have in BiGG, VMH, KEGG or MetaCyc, so a group may be only a fragment of its pathway.

1. 2,5-dioxopentanoate:NADP+ 5-oxidoreductase (rxn00196), EC 1.2.1.26
   H2O + NADP + 2,5-Dioxopentanoate -> NADPH + 2-Oxoglutarate + 2 H+  (cytosol)

2. UDPglucose:NAD+ oxidoreductase (rxn00211), EC 1.1.1.22
   H2O + 2 NAD + UDP-glucose -> 2 NADH + 3 H+ + UDPglucuronate  (cytosol)

3. D-Xylose ketol-isomerase (rxn01044), EC 5.3.1.5
   Xylose <-> D-Lyxulose  (cytosol)

4. ATP:D-xylulose 5-phosphotransferase (rxn01199), EC 2.7.1.17
   ATP + D-Lyxulose -> ADP + D-Xylulose5-phosphate  (cytosol)

5. L-ribulose-5-phosphate 4-epimerase (rxn04082), EC 5.1.3.4
   L-ribulose-5-phosphate <-> D-Xylulose5-phosphate  (cytosol)

6. ATP:D-ribulose 5-phosphotransferase (rxn01114), EC 2.7.1.16, 2.7.1.47
   ATP + D-Ribulose -> ADP + D-Ribulose5-phosphate  (cytosol)

7. D-Altronate hydro-lyase (rxn01122), EC 4.2.1.7
   D-Altronate -> H2O + 2-keto-3-deoxygluconate  (cytosol)

8. L-Arabinose ketol-isomerase (rxn01292), EC 5.3.1.4
   L-Arabinose <-> L-Ribulose  (cytosol)

9. ATP:L-ribulose 5-phosphotransferase (rxn01763), EC 2.7.1.16
   ATP + L-Ribulose -> ADP + L-ribulose-5-phosphate  (cytosol)

10. ATP:L-rhamnulose 1-phosphotransferase (rxn01390), EC 2.7.1.5
   ATP + L-Lyxulose <-> ADP + L-Xylulose 1-phosphate  (cytosol)

11. L-Xylulose 1-phosphate lactaldehyde-lyase (rxn01308), EC 4.1.2.19
   L-Xylulose 1-phosphate -> Glycerone-phosphate + Glycolaldehyde  (cytosol)

12. D-Altronate:NAD+ 3-oxidoreductase (rxn01857), EC 1.1.1.58
   NAD + D-Altronate <-> NADH + H+ + D-Tagaturonate  (cytosol)

13. D-Galacturonate ketol-isomerase (rxn01457), EC 5.3.1.12
   D-Galacturonate <-> D-Tagaturonate  (cytosol)

14. 5-Dehydro-4-deoxy-D-glucuronate ketol-isomerase (rxn03043), EC 5.3.1.17
   5-Dehydro-4-deoxy-D-glucuronate <-> 2,5-Diketo-3-deoxy-D-gluconate  (cytosol)

15. 2-Dehydro-3-deoxy-D-gluconate:NAD+ 5-oxidoreductase (rxn01124), EC 1.1.1.125, 1.1.1.127
   NADH + H+ + 2,5-Diketo-3-deoxy-D-gluconate -> NAD + 2-keto-3-deoxygluconate  (cytosol)

16. D-mannonate hydro-lyase (rxn03885), EC 4.2.1.8
   D-Mannonate -> H2O + 2-keto-3-deoxygluconate  (cytosol)

17. rxn05122, EC 3.2.1.67
   H2O + Digalacturonate -> 2 D-Galacturonate  (cytosol)

18. beta-D-Glucuronoside glucuronosohydrolase (rxn06005), EC 3.2.1.31
   H2O + Glucuronide -> Alcohol + Glucuronate  (cytosol)

19. D-Glucuronate ketol-isomerase (rxn01080), EC 5.3.1.12
   Glucuronate <-> D-Fructuronate  (cytosol)